Type VI secretion system in Cyclobacterium marinum DSM 745

Genome GCF_000222485.1 (Bacteroidota); 1 of 25 orthologous groups present.

- PAAR, Type VI secretion system tip component, contains N-terminal Pro-Ala-Ala-Arg (PAAR) domain (COG4104): CYCMA_RS23535 (WP_014022728.1, 97 aa)
Not found in this genome: TssA (COG3515), TssB (COG3516), TssC (COG3517), TssD (COG3157), TssE (COG3518), TssF (COG3519), TssG (COG3520), TssI (COG3501), TssJ (COG3521), TssK (COG3522), TssL (COG3455), TssM (COG3523), TssN (COG6047), TssO (COG6048), Fha1 (COG3456), TagF (COG3913), TagJ (COG4455), TagO (COG6040), Tai4 (COG6045), Tsi6 (COG6042), Tsi6 (COG6043), TsiV (COG6046), Tae4 (COG6044), VasL (COG6041)
